Acetyl-CoA biosynthesis in Nocardia uniformis

Class: Metabolic intermediate biosynthesis. Proteins placed by automatic annotation (unreviewed entries).

Sub-pathway: acetyl-CoA from acetate
Step 1 of 2: acetate kinase (EC 2.7.2.1). Genes: ackA (HLB23_39835, A0A849CI85)
  acetate + ATP = acetyl phosphate + ADP [RHEA:11352]
Step 2 of 2: phosphate acetyltransferase (EC 2.3.1.8). Genes: pta (HLB23_39830, A0A849CDL4)
  acetyl-CoA + phosphate = acetyl phosphate + CoA [RHEA:19521]
